Peptidoglycan biosynthesis in Thermus oshimai JL-2

Class: Cell wall biogenesis. Proteins placed by automatic annotation (unreviewed entries).

Member: D-alanine--D-alanine ligase (EC 6.3.2.4). Genes: ddl (Theos_0658, K7QYJ0)
  2 D-alanine + ATP = D-alanyl-D-alanine + ADP + phosphate + H(+) [RHEA:11224]
Member: UDP-N-acetylmuramate dehydrogenase (EC 1.3.1.98). Genes: murB (Theos_1129, K7R5E7)
  UDP-N-acetyl-alpha-D-muramate + NADP(+) = UDP-N-acetyl-3-O-(1-carboxyvinyl)-alpha-D-glucosamine + NADPH + H(+) [RHEA:12248]
Member: glutamate racemase (EC 5.1.1.3). Genes: murI (Theos_0388, K7QVS7)
  L-glutamate = D-glutamate [RHEA:12813]
Member: UDP-N-acetylmuramoyl-L-alanine--D-glutamate ligase (EC 6.3.2.9). Genes: murD (Theos_1125, K7QZ97)
  UDP-N-acetyl-alpha-D-muramoyl-L-alanine + D-glutamate + ATP = UDP-N-acetyl-alpha-D-muramoyl-L-alanyl-D-glutamate + ADP + phosphate + H(+) [RHEA:16429]
Member: UDP-N-acetylglucosamine 1-carboxyvinyltransferase (EC 2.5.1.7). Genes: murA (Theos_0225, K7R365)
  phosphoenolpyruvate + UDP-N-acetyl-alpha-D-glucosamine = UDP-N-acetyl-3-O-(1-carboxyvinyl)-alpha-D-glucosamine + phosphate [RHEA:18681]
Member: UDP-N-acetylmuramate--L-alanine ligase (EC 6.3.2.8). Genes: murC (Theos_1128, K7QWY8)
  UDP-N-acetyl-alpha-D-muramate + L-alanine + ATP = UDP-N-acetyl-alpha-D-muramoyl-L-alanine + ADP + phosphate + H(+) [RHEA:23372]
Member: peptidoglycan glycosyltransferase (EC 2.4.99.28). Genes: rodA (Theos_1261, K7QV70)
  [GlcNAc-(1->4)-Mur2Ac(oyl-L-Ala-gamma-D-Glu-L-Lys-D-Ala-D-Ala)](n)-di-trans,octa-cis-undecaprenyl diphosphate + beta-D-GlcNAc-(1->4)-Mur2Ac(oyl-L-Ala-gamma-D-Glu-L-Lys-D-Ala-D-Ala)-di-trans,octa-cis-undecaprenyl diphosphate = [GlcNAc-(1->4)-Mur2Ac(oyl-L-Ala-gamma-D-Glu-L-Lys-D-Ala-D-Ala)](n+1)-di-trans,octa-cis-undecaprenyl diphosphate + di-trans,octa-cis-undecaprenyl diphosphate + H(+) [RHEA:23708]
Member: phospho-N-acetylmuramoyl-pentapeptide-transferase (EC 2.7.8.13). Genes: mraY (Theos_1124, K7R5E0)
  UDP-N-acetyl-alpha-D-muramoyl-L-alanyl-gamma-D-glutamyl-meso-2,6-diaminopimeloyl-D-alanyl-D-alanine + di-trans,octa-cis-undecaprenyl phosphate = di-trans,octa-cis-undecaprenyl diphospho-N-acetyl-alpha-D-muramoyl-L-alanyl-D-glutamyl-meso-2,6-diaminopimeloyl-D-alanyl-D-alanine + UMP [RHEA:28386]
Member: undecaprenyldiphospho-muramoylpentapeptide beta-N-acetylglucosaminyltransferase (EC 2.4.1.227). Genes: murG (Theos_1127, K7RIE9)
  di-trans,octa-cis-undecaprenyl diphospho-N-acetyl-alpha-D-muramoyl-L-alanyl-D-glutamyl-meso-2,6-diaminopimeloyl-D-alanyl-D-alanine + UDP-N-acetyl-alpha-D-glucosamine = di-trans,octa-cis-undecaprenyl diphospho-[N-acetyl-alpha-D-glucosaminyl-(1->4)]-N-acetyl-alpha-D-muramoyl-L-alanyl-D-glutamyl-meso-2,6-diaminopimeloyl-D-alanyl-D-alanine + UDP + H(+) [RHEA:31227]
Other members. Genes: murE (Theos_1717, K7QXX7)
